Pyridoxal 5'-phosphate biosynthesis in Micromonospora inyonensis

Class: Cofactor biosynthesis. Proteins placed by automatic annotation (unreviewed entries).

Member: pyridoxal 5'-phosphate synthase (glutamine hydrolyzing) (EC 4.3.3.6). Genes: pdxS (GA0074694_5547, A0A1C6SKJ4)
  aldehydo-D-ribose 5-phosphate + D-glyceraldehyde 3-phosphate + L-glutamine = pyridoxal 5'-phosphate + L-glutamate + phosphate + 3 H2O + H(+) [RHEA:31507]
Member: pyridoxal 5'-phosphate synthase (glutamine hydrolyzing) (EC 4.3.3.6); glutaminase (EC 3.5.1.2). Genes: pdxT (GA0074694_5546, A0A1C6SK39)
  aldehydo-D-ribose 5-phosphate + D-glyceraldehyde 3-phosphate + L-glutamine = pyridoxal 5'-phosphate + L-glutamate + phosphate + 3 H2O + H(+) [RHEA:31507]
  L-glutamine + H2O = L-glutamate + NH4(+) [RHEA:15889]
